Metabolic network rhea_XANOR of Xanthomonas oryzae pv. oryzae (strain KACC10331 / KXO85): one group of reactions.

- 4-hydroxy-3-methylbut-2-enyl diphosphate reductase: 2 oxidized [2Fe-2S]-[ferredoxin] + isopentenyl diphosphate + H2O <=> 2 reduced [2Fe-2S]-[ferredoxin] + (2E)-4-hydroxy-3-methylbut-2-enyl diphosphate [generic compartment 1]. Genes: XOO1628
- 4-hydroxy-3-methylbut-2-enyl diphosphate reductase: 2 oxidized [2Fe-2S]-[ferredoxin] + dimethylallyl diphosphate + H2O <=> 2 reduced [2Fe-2S]-[ferredoxin] + (2E)-4-hydroxy-3-methylbut-2-enyl diphosphate [generic compartment 1]. Genes: XOO1628
- (E)-4-hydroxy-3-methylbut-2-enyl-diphosphate synthase (flavodoxin): reduced [flavodoxin] + 2-C-methyl-D-erythritol 2,4-cyclic diphosphate <=> oxidized [flavodoxin] + (2E)-4-hydroxy-3-methylbut-2-enyl diphosphate + H2O [generic compartment 1]. Genes: XOO2229

Group: Oxidoreductases: acting on CH or CH2 groups (EC 1.17)
